Fatty acid oxidation in Timonella senegalensis JC301
Subsystem of AGORA2 Timonella senegalensis JC301, a genome-scale metabolic model of Timonella senegalensis JC301, version 2.01. It holds 8 reactions and 5 genes.

1. acetyl-CoA C-acyltransferase (butanoyl-CoA) (r), EC 2.3.1.16
   Acetyl-CoA + Butanoyl-CoA <-> 3-Oxohexanoyl-CoA + Coenzyme A  (cytosol)
   Genes: (HGSM_RS06270 or HGSM_RS13275) or HGSM_RS13275

2. acetyl-CoA C-acyltransferase (hexanoyl-CoA) (r), EC 2.3.1.16
   Acetyl-CoA + Hexanoyl-CoA (n-C6:0CoA) <-> 3-Oxooctanoyl-CoA + Coenzyme A  (cytosol)
   Genes: HGSM_RS13275 or HGSM_RS06270

3. acetyl-CoA C-acyltransferase (octanoyl-CoA) (r), EC 2.3.1.16
   Acetyl-CoA + Octanoyl-CoA (n-C8:0CoA) <-> 3-Oxodecanoyl-CoA + Coenzyme A  (cytosol)
   Genes: HGSM_RS06270 or HGSM_RS13275

4. acetyl-CoA C-acyltransferase (decanoyl-CoA) (r), EC 2.3.1.16
   Acetyl-CoA + Decanoyl-CoA (n-C10:0CoA) <-> 3-Oxododecanoyl-CoA + Coenzyme A  (cytosol)
   Genes: HGSM_RS13275 or HGSM_RS06270

5. acetyl-CoA C-acyltransferase (dodecanoyl-CoA) (r), EC 2.3.1.16
   Acetyl-CoA + Dodecanoyl-CoA (n-C12:0CoA) <-> 3-Oxotetradecanoyl-CoA + Coenzyme A  (cytosol)
   Genes: HGSM_RS06270 or HGSM_RS13275

6. acetyl-CoA C-acyltransferase (tetradecanoyl-CoA) (r), EC 2.3.1.16
   Acetyl-CoA + Tetradecanoyl-CoA (n-C14:0CoA) <-> 3-oxopalmitoyl-CoA(4-) + Coenzyme A  (cytosol)
   Genes: HGSM_RS06270 or HGSM_RS13275

7. Acetyl Coenzyme A Acp Transacylase, EC 2.3.1.38
   acyl carrier protein + Acetyl-CoA <-> Acetyl-ACP + Coenzyme A  (cytosol)
   Genes: HGSM_RS05655 and HGSM_RS05665

8. Malonyl Coenzyme A-Acp Transacylase, EC 2.3.1.85
   acyl carrier protein + Malonyl-CoA <-> Coenzyme A + Malonyl-[acyl-carrier protein]  (cytosol)
   Genes: HGSM_RS05670

Genes: HGSM_RS06270, HGSM_RS13275, HGSM_RS05655, HGSM_RS05665, HGSM_RS05670